A KEGG organism pathway
Organism: Aerococcus urinaeequi (Prokaryotes > Bacteria > Bacilli > Aerococcus)
The steps and any description are KEGG's general ones. This genome's genes are matched to them by orthology.

[Reactions]
* L-Leucine <=> 4-Methyl-2-oxopentanoate. L-Leucine + 2-Oxoglutarate <=> 4-Methyl-2-oxopentanoate + L-Glutamate (R01090, EC 2.6.1.42). Catalysed by branched-chain amino acid aminotransferase: APT62_00035, APT62_04195, APT62_09400.
* Enzyme N6-(dihydrolipoyl)lysine => Enzyme N6-(lipoyl)lysine. Enzyme N6-(dihydrolipoyl)lysine + NAD+ <=> Enzyme N6-(lipoyl)lysine + NADH + H+ (R07618, EC 1.8.1.4). Catalysed by dihydrolipoyl dehydrogenase: APT62_02635.
* Acetyl-CoA <=> Acetoacetyl-CoA. 2 Acetyl-CoA <=> CoA + Acetoacetyl-CoA (R00238, EC 2.3.1.9). Catalysed by acetyl-CoA C-acetyltransferase: APT62_01035, APT62_04770.
* Acetyl-CoA + Acetoacetyl-CoA => (S)-3-Hydroxy-3-methylglutaryl-CoA. (S)-3-Hydroxy-3-methylglutaryl-CoA + CoA <=> Acetyl-CoA + H2O + Acetoacetyl-CoA (R01978, EC 2.3.3.10). Catalysed by hydroxymethylglutaryl-CoA synthase: APT62_02580.
* (S)-Methylmalonate semialdehyde => Methylmalonate. (S)-Methylmalonate semialdehyde + NAD+ + H2O <=> Methylmalonate + NADH + H+ (R03869, EC 1.2.1.3). Catalysed by aldehyde dehydrogenase (NAD+): APT62_03390.
* L-Valine <=> 3-Methyl-2-oxobutanoic acid. L-Valine + 2-Oxoglutarate <=> 3-Methyl-2-oxobutanoic acid + L-Glutamate (R01214, EC 2.6.1.42). Catalysed by branched-chain amino acid aminotransferase: APT62_00035, APT62_04195, APT62_09400.
* L-Isoleucine <=> (S)-3-Methyl-2-oxopentanoic acid. L-Isoleucine + 2-Oxoglutarate <=> (S)-3-Methyl-2-oxopentanoic acid + L-Glutamate (R02199, EC 2.6.1.42). Catalysed by branched-chain amino acid aminotransferase: APT62_00035, APT62_04195, APT62_09400.

This pathway is Valine, leucine and isoleucine degradation - Aerococcus urinaeequi.
KEGG pathway aui00280
Class: Metabolism > Amino acid metabolism
